A KEGG organism pathway
Organism: Salvelinus sp. IW2-2015 (Arctic char) (Eukaryotes > Animals > Fishes > other Teleostei)
The steps and any description are KEGG's general ones. This genome's genes are matched to them by orthology.

## Genes
111980468: S-phase kinase-associated protein 1 [K03094]
112069674: S-phase kinase-associated protein 1 [K03094]
max (111968758): protein max isoform X1 [K04453]
112073676: protein max-like [K04453]
112080566: protein max-like isoform X1 [K04453]
111968246: histone acetyltransferase p300 [K04498; EC 2.3.1.48]
111977977: histone acetyltransferase p300 [K04498; EC 2.3.1.48]
111981198: LOW QUALITY PROTEIN: histone acetyltransferase p300-like [K04498; EC 2.3.1.48]
112071831: histone acetyltransferase p300-like isoform X1 [K04498; EC 2.3.1.48]
112072992: histone acetyltransferase p300-like isoform X1 [K04498; EC 2.3.1.48]
112075858: LOW QUALITY PROTEIN: CREB-binding protein-like [K04498; EC 2.3.1.48]
112077015: LOW QUALITY PROTEIN: CREB-binding protein-like [K04498; EC 2.3.1.48]
111959637: transcription factor Dp-1 [K04683]
111979937: transcription factor Dp-1 isoform X1 [K04683]
112077545: transcription factor Dp-1-like [K04683]
111963180: histone deacetylase 1 isoform X1 [K06067; EC 3.5.1.98]
hdac1 (111968812): histone deacetylase 1 [K06067; EC 3.5.1.98]
111973349: histone deacetylase 2 [K06067; EC 3.5.1.98]
112070068: LOW QUALITY PROTEIN: histone deacetylase 1-like [K06067; EC 3.5.1.98]
112075167: probable histone deacetylase 1-B [K06067; EC 3.5.1.98]
111950317: ubiquitin-conjugating enzyme E2 D2 [K06689; EC 2.3.2.23]
111951979: ubiquitin-conjugating enzyme E2 D4 [K06689; EC 2.3.2.23]
111957642: ubiquitin-conjugating enzyme E2 D4 [K06689; EC 2.3.2.23]
ube2d2 (111964326): ubiquitin-conjugating enzyme E2 D2 isoform X1 [K06689; EC 2.3.2.23]
111965630: ubiquitin-conjugating enzyme E2 D2 isoform X1 [K06689; EC 2.3.2.23]
ube2d2 (111965969): ubiquitin-conjugating enzyme E2 D2 [K06689; EC 2.3.2.23]
111967246: ubiquitin-conjugating enzyme E2 D2 [K06689; EC 2.3.2.23]
111967409: ubiquitin-conjugating enzyme E2 D2 isoform X1 [K06689; EC 2.3.2.23]
ube2d4 (111974111): ubiquitin-conjugating enzyme E2 D4 isoform X1 [K06689; EC 2.3.2.23]
111978677: ubiquitin-conjugating enzyme E2 D4 [K06689; EC 2.3.2.23]
bap1 (111970412): ubiquitin carboxyl-terminal hydrolase BAP1 isoform X1 [K08588; EC 3.4.19.12]
112070394: ubiquitin carboxyl-terminal hydrolase BAP1-like isoform X1 [K08588; EC 3.4.19.12]
111968951: transcriptional repressor protein YY1 [K09201]
112068300: transcriptional repressor protein YY1-like [K09201]
112072027: transcriptional repressor protein YY1-like isoform X1 [K09201]
e2f6 (111972721): transcription factor E2F6 [K09390]
foxk2a (111967856): forkhead box protein K2 isoform X1 [K09404]
111977823: forkhead box protein K2 isoform X1 [K09404]
112071801: forkhead box protein K2-like [K09404]
112072961: LOW QUALITY PROTEIN: forkhead box protein K1-like [K09404]
112076313: forkhead box protein K2-like [K09404]
ogt.1 (112069184): LOW QUALITY PROTEIN: UDP-N-acetylglucosamine--peptide N-acetylglucosaminyltransferase 110 kDa subunit [K09667; EC 2.4.1.255]
111958253: lysine-specific demethylase 2B isoform X1 [K10276; EC 1.14.11.27]
kdm2bb (111961481): lysine-specific demethylase 2B isoform X1 [K10276; EC 1.14.11.27]
kdm2ab (111965740): lysine-specific demethylase 2A [K10276; EC 1.14.11.27]
111967492: lysine-specific demethylase 2A [K10276; EC 1.14.11.27]
111971338: LOW QUALITY PROTEIN: lysine-specific demethylase 2A-like [K10276; EC 1.14.11.27]
111974223: lysine-specific demethylase 2B isoform X1 [K10276; EC 1.14.11.27]
111980664: LOW QUALITY PROTEIN: lysine-specific demethylase 2B-like [K10276; EC 1.14.11.27]
111954936: E3 ubiquitin-protein ligase RING2-A-like isoform X1 [K10695; EC 2.3.2.27]
111955640: E3 ubiquitin-protein ligase RING2-A isoform X1 [K10695; EC 2.3.2.27]
111963201: histone-binding protein RBBP4 isoform X1 [K10752]
112070702: histone-binding protein RBBP4-like isoform X1 [K10752]
112073929: histone-binding protein RBBP4-like [K10752]
ezh2 (111972867): histone-lysine N-methyltransferase EZH2 isoform X1 [K11430; EC 2.1.1.356]
111953935: E3 SUMO-protein ligase CBX4 [K11452; EC 2.3.2.-]
111956774: E3 SUMO-protein ligase CBX4 [K11452; EC 2.3.2.-]
112069120: E3 SUMO-protein ligase CBX4-like [K11452; EC 2.3.2.-]
cbx6a (112069553): chromobox protein 6 [K11453]
111977976: chromobox protein homolog 7-like [K11454]
phc3a (111979000): polyhomeotic-like protein 3 [K11458]
111958358: polycomb complex protein BMI-1-A isoform X1 [K11459]
scmh1 (111958861): polycomb protein SCMH1 [K11461]
112068849: polycomb protein SCMH1 [K11461]
eed (112077986): polycomb protein EED [K11462]
suz12b (112067974): polycomb protein SUZ12 [K11463]
112072143: sex comb on midleg-like protein 2 [K11465]
111958673: PHD finger protein 1-like [K11467]
111964665: PHD finger protein 1 [K11467]
pcgf6 (111952023): polycomb group RING finger protein 6 [K11470]
111978415: polycomb group RING finger protein 6 [K11470]
112071013: putative Polycomb group protein ASXL2 [K11471]
111952886: aurora kinase B-like isoform X1 [K11479; EC 2.7.11.1]
aurkb (111962748): aurora kinase B isoform X1 [K11479; EC 2.7.11.1]
mtf2 (111957100): metal-response element-binding transcription factor 2 isoform X1 [K11485]
111979073: LOW QUALITY PROTEIN: metal-response element-binding transcription factor 2-like [K11485]
111957390: PHD finger protein 19-like [K11486]
phf19 (111974581): PHD finger protein 19 [K11486]
pcgf3 (111965784): polycomb group RING finger protein 3 [K11488]
111967536: polycomb group RING finger protein 3 [K11488]
111967776: polycomb group RING finger protein 5-B isoform X1 [K11489]
111955440: chromobox protein homolog 3 isoform X1 [K11586]
112070715: chromobox protein homolog 3-like isoform X1 [K11586]
111952034: DDB1- and CUL4-associated factor 7-like [K11805]
111978122: DDB1- and CUL4-associated factor 7 isoform X1 [K11805]
111980846: DDB1- and CUL4-associated factor 7 [K11805]
112080978: DDB1- and CUL4-associated factor 7-like [K11805]
111958923: LOW QUALITY PROTEIN: ubiquitin carboxyl-terminal hydrolase 45-like [K11844; EC 3.4.19.12]
usp45 (111965297): ubiquitin carboxyl-terminal hydrolase 45 isoform X1 [K11844; EC 3.4.19.12]
usp16 (112073314): LOW QUALITY PROTEIN: ubiquitin carboxyl-terminal hydrolase 16 [K11844; EC 3.4.19.12]
tex10 (112072883): pre-rRNA-processing protein IPI1 [K14827]
111969075: host cell factor 1 isoform X1 [K14966]
hcfc1 (111969872): host cell factor 1 isoform X1 [K14966]
112070743: host cell factor 1-like [K14966]
112071891: host cell factor 1-like [K14966]
112072308: LOW QUALITY PROTEIN: host cell factor 1-like [K14966]
ezh1 (111980227): histone-lysine N-methyltransferase EZH1 isoform X1 [K17451; EC 2.1.1.356]
111950189: LOW QUALITY PROTEIN: zinc finger protein AEBP2-like [K17452]
111951528: zinc finger protein AEBP2 isoform X1 [K17452]
112068458: zinc finger protein aebp2-like isoform X1 [K17452]
111950415: LOW QUALITY PROTEIN: autism susceptibility gene 2 protein-like isoform X1 [K23214]
magl (112069028): MAX gene-associated protein-like [K23399]
112080526: ligand-dependent corepressor [K26260]

The pathway described above: Polycomb repressive complex - Salvelinus sp. IW2-2015 (Arctic char)
KEGG pathway salp03083
Class: Genetic Information Processing > Chromosome
